AGORA2 Photorhabdus luminescens H1 H1 C1: Nucleotide interconversion
Organism: Photorhabdus luminescens H1 H1 C1
65 reactions and 41 genes.
Reactions are grouped by the subsystem they have in other AGORA2 strains.

1. 2,3-Cyclic UMP 3-nucleotidohydrolase (23PDE2), EC 3.1.4.16
   2,3-cyclic UMP(1-) + H2O => 3-UMP(2-) + H+  (cytoplasm)
   Genes: C6H66_RS18355
   MetaNetX MNXR34

2. 2,3-Cyclic CMP 3-nucleotidohydrolase (23PDE4), EC 3.1.4.16
   2,3-Cyclic CMP + H2O => 3-cmp + H+  (cytoplasm)
   Genes: C6H66_RS18355
   MetaNetX MNXR35

3. 2,3-Cyclic AMP 3-nucleotidohydrolase (23PDE7), EC 3.1.4.16
   2,3-Cyclic AMP + H2O => 3-AMP(2-) + H+  (cytoplasm)
   Genes: C6H66_RS18355
   MetaNetX MNXR36

4. 2,3-Cyclic GMP 3-nucleotidohydrolase (23PDE9), EC 3.1.4.16
   2,3-Cyclic GMP + H2O => 3-GMP + H+  (cytoplasm)
   Genes: C6H66_RS18355
   MetaNetX MNXR37

5. Adenylate Kinase (ADK1), EC 2.7.4.3
   AMP + ATP <=> 2 ADP  (cytoplasm)
   Genes: C6H66_RS00415
   Rhea 12976; KEGG R00127; MetaNetX MNXR95450

6. adenylate kinase (Inorganic triphosphate) (ADK2), EC 2.7.4.3
   AMP + triphosphate(5-) <=> ADP + Diphosphate  (cytoplasm)
   Genes: C6H66_RS00415
   MetaNetX MNXR480

7. Adenylate Cyclase (ADNCYC), EC 4.6.1.1
   ATP => 3,5-cyclic AMP(1-) + Diphosphate  (cytoplasm)
   Genes: C6H66_RS22505 or C6H66_RS04765 or C6H66_RS04765 or C6H66_RS22505
   Rhea 15392; KEGG R00089; MetaNetX MNXR95444

8. ADPribose Diphosphatase (ADPRDP), EC 3.6.1.13
   ADPribose + H2O => AMP + 2 H+ + alpha-D-Ribose 5-phosphate  (cytoplasm)
   Genes: C6H66_RS22190
   MetaNetX MNXR95480

9. Adenylosuccinate Synthase (ADSS), EC 6.3.4.4
   L-aspartate + GTP + IMP => N6-(1,2-Dicarboxyethyl)-AMP + GDP + 2 H+ + phosphate  (cytoplasm)
   Genes: C6H66_RS15425 or C6H66_RS03550
   Rhea 15756; KEGG R01135; MetaNetX MNXR95495

10. Ap4A hydrolase (AP4AH), EC 3.6.1.41
   P(1),P(4)-bis(5-adenosyl) tetraphosphate(4-) + H2O => 2 ADP + 2 H+  (cytoplasm)
   Genes: C6H66_RS07470
   MetaNetX MNXR734

11. 3, 5-Bisphosphate Nucleotidase (BPNT), EC 3.1.3.7, 3.1.3.97
   H2O + adenosine 3,5-bismonophosphate(4-) => AMP + phosphate  (cytoplasm)
   Genes: C6H66_RS03640
   Rhea 10043; KEGG R00188; MetaNetX MNXR96321

12. ATPcytidine 5-Phosphotransferase (CYTDK1), EC 2.7.1.213, 2.7.1.48
   ATP + Cytidine => ADP + CMP + H+  (cytoplasm)
   Genes: C6H66_RS21305
   Rhea 24677; KEGG R00513; MetaNetX MNXR97041

13. cytidine kinase (GTP) (CYTDK2), EC 2.7.1.213, 2.7.1.48
   Cytidine + GTP => CMP + GDP + H+  (cytoplasm)
   Genes: C6H66_RS21305
   Rhea 28165; KEGG R00517; MetaNetX MNXR97042

14. Cytidylate Kinase (CMP) (CYTK1), EC 2.7.4.14, 2.7.4.25
   ATP + CMP <=> ADP + CDP  (cytoplasm)
   Genes: C6H66_RS05065
   Rhea 11603; KEGG R00512; MetaNetX MNXR97047

15. Nucleoside-Diphosphate Kinase (ATP:CDP) (NDPK3), EC 2.7.4.6
   ATP + CDP <=> ADP + CTP  (cytoplasm)
   Genes: C6H66_RS14115
   Rhea 25240; KEGG R00570; MetaNetX MNXR101936

16. dCTP deaminase (DCTPD2), EC 3.5.4.13
   CTP + H2O + H+ => Ammonium + UTP  (cytoplasm)
   Genes: C6H66_RS21310
   MetaNetX MNXR82167

17. CTP Synthase (NH3) (CTPS1), EC 6.3.4.2
   ATP + Ammonium + UTP => ADP + CTP + 2 H+ + phosphate  (cytoplasm)
   Genes: C6H66_RS19575
   Rhea 16600; KEGG R00571; MetaNetX MNXR96944

18. ribonucleoside-triphosphate reductase (CTP) (RNTR3), EC 1.17.4.2
   CTP + Reduced thioredoxin => dCTP + H2O + Oxidized thioredoxin  (cytoplasm)
   Genes: C6H66_RS03950
   KEGG R02022; MetaNetX MNXR104076

19. dCTP deaminase (DCTPD), EC 3.5.4.13
   dCTP + H2O + H+ => dUTP + Ammonium  (cytoplasm)
   Genes: C6H66_RS21310
   Rhea 22683; KEGG R02325; MetaNetX MNXR97201

20. Nucleoside-Diphosphate Kinase (ATP:dUDP) (NDPK6), EC 2.7.4.6
   ATP + dUDP <=> ADP + dUTP  (cytoplasm)
   Genes: C6H66_RS14115
   Rhea 28585; KEGG R02331; MetaNetX MNXR101938

21. Nucleoside-Diphosphate Kinase (ATP:dCDP) (NDPK7), EC 2.7.4.6
   ATP + dCDP <=> ADP + dCTP  (cytoplasm)
   Genes: C6H66_RS14115
   Rhea 27681; KEGG R02326; MetaNetX MNXR101939

22. UTPcytidine 5-phosphotransferase (CYTDK4), EC 2.7.1.48
   Cytidine + UTP => CMP + H+ + UDP  (cytoplasm)
   Genes: C6H66_RS21305
   MetaNetX MNXR73672

23. Nucleoside-Diphosphate Kinase (ATP:UDP) (NDPK2), EC 2.7.4.6
   ATP + UDP <=> ADP + UTP  (cytoplasm)
   Genes: C6H66_RS14115
   Rhea 25101; KEGG R00156; MetaNetX MNXR101935

24. ribonucleoside-triphosphate reductase (UTP) (RNTR4), EC 1.17.4.2
   Reduced thioredoxin + UTP => dUTP + H2O + Oxidized thioredoxin  (cytoplasm)
   Genes: C6H66_RS03950
   KEGG R02023; MetaNetX MNXR104079

25. Ribonucleoside-Diphosphate Reductase (CDP) (RNDR3), EC 1.17.4.1
   CDP + Reduced thioredoxin => dCDP + H2O + Oxidized thioredoxin  (cytoplasm)
   Genes: C6H66_RS08875 or (C6H66_RS15805 and C6H66_RS15810 and C6H66_RS15800) or C6H66_RS08880
   KEGG R02024; MetaNetX MNXR104064

26. Cytidylate Kinase (dCMP) (CYTK2), EC 2.7.4.13, 2.7.4.14, 2.7.4.25
   ATP + dCMP <=> ADP + dCDP  (cytoplasm)
   Genes: C6H66_RS05065
   Rhea 25097; KEGG R01665; MetaNetX MNXR97053

27. Deoxyguanylate Kinase (dGMP:ATP) (DGK1), EC 2.7.4.12, 2.7.4.13, 2.7.4.8
   ATP + dGMP <=> ADP + dGDP  (cytoplasm)
   Genes: C6H66_RS19945
   Rhea 12700; KEGG R02090; MetaNetX MNXR97320

28. Nucleoside-Diphosphate Kinase (ATP:dGDP) (NDPK5), EC 2.7.4.6
   ATP + dGDP <=> ADP + dGTP  (cytoplasm)
   Genes: C6H66_RS14115
   Rhea 27693; KEGG R01857; MetaNetX MNXR96118

29. Deoxyuridine Kinase (ATP:Deoxyuridine) (DURIK1), EC 2.7.1.145, 2.7.1.21
   ATP + Deoxyuridine => ADP + dUMP + H+  (cytoplasm)
   Genes: C6H66_RS03010
   Rhea 28209; KEGG R02099; MetaNetX MNXR97817

30. Thymidylate Synthase (TMDS), EC 2.1.1.45
   dUMP + 5,10-Methylenetetrahydrofolate => 7,8-Dihydrofolate + dTMP  (cytoplasm)
   Genes: C6H66_RS02245 or C6H66_RS07565
   KEGG R02101; MetaNetX MNXR104889

31. DTMP Kinase (DTMPK), EC 2.7.4.12, 2.7.4.13, 2.7.4.9
   ATP + dTMP => ADP + dTDP  (cytoplasm)
   Genes: C6H66_RS05650 or C6H66_RS18010
   Rhea 13520; KEGG R02094; MetaNetX MNXR97804

32. Nucleoside-Diphosphate Kinase (ATP:dTDP) (NDPK4), EC 2.7.4.6
   ATP + dTDP <=> ADP + dTTP  (cytoplasm)
   Genes: C6H66_RS14115
   Rhea 27685; KEGG R02093; MetaNetX MNXR101937

33. Deoxyuridine Phosphorylase (DURIPP), EC 2.4.2.1, 2.4.2.2, 2.4.2.3, 2.4.2.4
   Deoxyuridine + phosphate <=> 2-Deoxy-D-ribose 1-phosphate + uracil  (cytoplasm)
   Genes: C6H66_RS19025
   Rhea 22827; KEGG R02484; MetaNetX MNXR97818

34. guanosine-5-triphosphate,3-diphosphate diphosphatase (GTPDPDP), EC 3.6.1.40
   Guanosine 3-diphosphate 5-triphosphate + H2O => H+ + phosphate + Guanosine 3,5-bis(diphosphate)  (cytoplasm)
   Genes: C6H66_RS04635
   MetaNetX MNXR69191

35. guanosine-3,5-bis(diphosphate) 3-diphosphatase (PPGPPDP), EC 3.1.7.2
   H2O + Guanosine 3,5-bis(diphosphate) => GDP + Diphosphate  (cytoplasm)
   Genes: C6H66_RS19935 or C6H66_RS19585
   MetaNetX MNXR69771

36. IMP Dehydrogenase (IMPD), EC 1.1.1.205
   H2O + IMP + NAD+ => H+ + NADH + Xanthosine 5-phosphate  (cytoplasm)
   Genes: C6H66_RS11050
   Rhea 11711; KEGG R01130; MetaNetX MNXR100830

37. GMP Synthase (GMPS2), EC 6.3.5.2
   ATP + L-glutamine + H2O + Xanthosine 5-phosphate => AMP + L-glutamate + GMP + 2 H+ + Diphosphate  (cytoplasm)
   Rhea 11683; KEGG R01231; MetaNetX MNXR100384

38. Guanylate Kinase (GMP:ATP) (GK1), EC 2.7.4.8
   ATP + GMP <=> ADP + GDP  (cytoplasm)
   Genes: C6H66_RS19945
   Rhea 20783; KEGG R00332; MetaNetX MNXR100144

39. guanylate kinase (GMPdATP) (GK2), EC 2.7.4.8
   dATP + GMP <=> dADP + GDP  (cytoplasm)
   Genes: C6H66_RS19945
   MetaNetX MNXR69139

40. Nucleoside-Diphosphate Kinase (ATP:dADP) (NDPK8), EC 2.7.4.6
   ATP + dADP <=> ADP + dATP  (cytoplasm)
   Genes: C6H66_RS14115
   Rhea 27677; KEGG R01137; MetaNetX MNXR101940

41. ATP:AMP Phosphotransferase Ec:2.7.4.11 (r0345)
   ATP + dAMP(2-) <=> ADP + dADP  (cytoplasm)
   Genes: C6H66_RS00415
   MetaNetX MNXR68634

42. 5-Nucleotidase (GMP) (NTD9), EC 3.1.3.5
   GMP + H2O => Guanosine + phosphate  (cytoplasm)
   Genes: C6H66_RS21355 or C6H66_RS00450
   Rhea 27717; KEGG R01227; MetaNetX MNXR100381

43. Guanosine ribohydrolase (GNNUC), EC 3.2.2.1
   Guanosine + H2O => Guanine + D-ribose  (cytoplasm)
   Genes: C6H66_RS01380 or C6H66_RS11385
   MetaNetX MNXR69180

44. guanosine kinase (GSNK), EC 2.7.1.73
   ATP + Guanosine => ADP + GMP + H+  (cytoplasm)
   Genes: C6H66_RS00430
   MetaNetX MNXR2817

45. 5-Nucleotidase (XMP) (NTD10), EC 3.1.3.5
   H2O + Xanthosine 5-phosphate => phosphate + xanthosine  (cytoplasm)
   Genes: C6H66_RS21355 or C6H66_RS00450
   Rhea 28533; KEGG R02719; MetaNetX MNXR102029

46. Purine-Nucleoside Phosphorylase (Xanthosine) (PUNP7), EC 2.4.2.-, 2.4.2.1
   phosphate + xanthosine <=> alpha-D-Ribose 1-phosphate + Xanthine  (cytoplasm)
   Genes: C6H66_RS19025
   Rhea 27641; KEGG R02297; MetaNetX MNXR103349

47. Purine-Nucleoside Phosphorylase (Adenosine) (PUNP1), EC 2.4.2.1
   Adenosine + phosphate <=> Adenine + alpha-D-Ribose 1-phosphate  (cytoplasm)
   Genes: C6H66_RS19025
   Rhea 27645; KEGG R01561; MetaNetX MNXR103343

48. Xanthosine hydrolase (XTSNH), EC 3.2.2.8
   H2O + xanthosine => D-ribose + Xanthine  (cytoplasm)
   Genes: C6H66_RS01380 or C6H66_RS11385
   MetaNetX MNXR70077

49. Inosine hydrolase (INSH), EC 3.2.2.8
   H2O + Inosine => Hypoxanthine + D-ribose  (cytoplasm)
   Genes: C6H66_RS01380 or C6H66_RS11385
   MetaNetX MNXR69281

50. Nucleoside-Diphosphate Kinase (ATP:GDP) (NDPK1), EC 2.7.4.6
   ATP + GDP <=> ADP + GTP  (cytoplasm)
   Genes: C6H66_RS14115
   Rhea 27689; KEGG R00330; MetaNetX MNXR96119

51. 5-Nucleotidase (dAMP) (NTD6), EC 3.1.3.5, 3.1.3.89
   dAMP(2-) + H2O => 2-deoxyadenosine + phosphate  (cytoplasm)
   Genes: C6H66_RS00450 or C6H66_RS21355
   Rhea 29374; KEGG R02088; MetaNetX MNXR102036

52. Deoxyadenosine Deaminase (DADA), EC 3.5.4.4
   2-deoxyadenosine + H2O + H+ => Deoxyinosine + Ammonium  (cytoplasm)
   Genes: C6H66_RS10255 or C6H66_RS11380
   Rhea 28193; KEGG R02556; MetaNetX MNXR97076

53. 5-Nucleotidase (AMP) (NTD7), EC 3.1.3.5
   AMP + H2O => Adenosine + phosphate  (cytoplasm)
   Genes: C6H66_RS00450 or C6H66_RS21355
   Rhea 29378; KEGG R00183; MetaNetX MNXR102037

54. 5-Nucleotidase (dGMP) (NTD8), EC 3.1.3.5, 3.1.3.89
   dGMP + H2O => Deoxyguanosine + phosphate  (cytoplasm)
   Genes: C6H66_RS00450 or C6H66_RS21355
   Rhea 29382; KEGG R01968; MetaNetX MNXR102038

55. Ribonucleoside-Diphosphate Reductase (ADP) (RNDR1), EC 1.17.4.1
   ADP + Reduced thioredoxin => dADP + H2O + Oxidized thioredoxin  (cytoplasm)
   Genes: C6H66_RS08875 or (C6H66_RS15805 and C6H66_RS15810 and C6H66_RS15800) or C6H66_RS08880
   KEGG R02017; MetaNetX MNXR104060

56. Ribonucleoside-Diphosphate Reductase (GDP) (RNDR2), EC 1.17.4.1
   GDP + Reduced thioredoxin => dGDP + H2O + Oxidized thioredoxin  (cytoplasm)
   Genes: C6H66_RS08875 or (C6H66_RS15800 and C6H66_RS15810 and C6H66_RS15805) or C6H66_RS08880
   KEGG R02019; MetaNetX MNXR104062

57. Ribonucleoside-Diphosphate Reductase (UDP) (RNDR4), EC 1.17.4.1
   Reduced thioredoxin + UDP => dUDP + H2O + Oxidized thioredoxin  (cytoplasm)
   Genes: C6H66_RS08875 or (C6H66_RS15810 and C6H66_RS15800 and C6H66_RS15805) or C6H66_RS08880
   KEGG R02018; MetaNetX MNXR104066

58. ribonucleoside-triphosphate reductase (ATP) (RNTR1), EC 1.17.4.2
   ATP + Reduced thioredoxin => dATP + H2O + Oxidized thioredoxin  (cytoplasm)
   Genes: C6H66_RS03950
   KEGG R02014; MetaNetX MNXR104070

59. ribonucleoside-triphosphate reductase (GTP) (RNTR2), EC 1.17.4.2
   GTP + Reduced thioredoxin => dGTP + H2O + Oxidized thioredoxin  (cytoplasm)
   Genes: C6H66_RS03950
   KEGG R02020; MetaNetX MNXR104073

60. Sulfate Adenylyltransferase (SADT), EC 2.7.7.4
   ATP + H+ + sulfate => 5-adenylyl sulfate(2-) + Diphosphate  (cytoplasm)
   Genes: C6H66_RS13045 or C6H66_RS13050
   KEGG R00529; MetaNetX MNXR104240

61. Adenylyl-Sulfate Kinase (ADSK), EC 2.7.1.25
   5-adenylyl sulfate(2-) + ATP => ADP + H+ + Phosphoadenosine phosphosulfate  (cytoplasm)
   Genes: C6H66_RS13055
   Rhea 24155; KEGG R00509; MetaNetX MNXR95159

62. Thymidine Kinase (ATP:Thymidine) (TMDK1), EC 2.7.1.145, 2.7.1.21
   ATP + Thymidine => ADP + dTMP + H+  (cytoplasm)
   Genes: C6H66_RS03010
   KEGG R01567; MetaNetX MNXR104885

63. uridylate kinase (UMP) (URIDK1), EC 2.7.4.22
   ATP + UMP => ADP + UDP  (cytoplasm)

64. ITPcytidine 5-phosphotransferase (CYTDK3), EC 2.7.4.14
   Cytidine + ITP(3-) => CMP + H+ + IDP(3-)  (cytoplasm)
   Genes: C6H66_RS05065
   MetaNetX MNXR73711

65. Nucleoside-Diphosphate Kinase (ATP:IDP) (NDPK9), EC 2.7.4.6
   ATP + IDP(3-) <=> ADP + ITP(3-)  (cytoplasm)
   Genes: C6H66_RS14115
   Rhea 30350; KEGG R00722; MetaNetX MNXR101941